EMBL GEMs Thermodesulfobacterium geofontis OPF15, a genome-scale metabolic model of Thermodesulfobacterium geofontis OPF15: subsystems with one or two reactions
The model file names no subsystems; reactions are grouped by the subsystem or pathway that their identifiers have in BiGG, VMH, KEGG or MetaCyc, so a group may be only a fragment of its pathway.

PHAs Metabolism
- (R)-3-Hydroxytetradecanoyl-[acyl-carrier protein] + CoA <-> Acyl carrier protein + (R)-3-hydroxytetradecanoyl-coa in the cytosol. 3 Hydroxyacyl ACPCoA Transacylase, no gene assigned.
- 3-Oxotetradecanoyl-CoA + H+ + NADPH <-> NADP+ + (R)-3-hydroxytetradecanoyl-coa in the cytosol. 3R  3 Hydroxyacyl CoANADP oxidoreductase (EC 1.1.1.36), no gene assigned.

Tyrosine metabolism
- 5-Carboxymethyl-2-hydroxymuconate -> 5-Carboxy-2-oxohept-3-enedioate in the cytosol. 5 carboxymethyl 2 hydroxymuconate delta isomerase (EC 5.3.3.10), no gene assigned.
- 2-Hydroxyhepta-2-4-dienedioate <-> 2-Oxohept-3-ene-1,7-dioate in the cytosol. 2-hydroxyhepta-2,4-diene-1,7-dioate isomerase, encoded by WP_013909224.1.

Aminosugars metabolism
- N-Acetyl-D-glucosamine 6-phosphate <-> N-Acetyl-D-glucosamine 1-phosphate in the cytosol. Phosphoacetylglucosamine mutase (EC 5.4.2.3), no gene assigned.

Propanoate metabolism
- ATP + CoA + Propionate (n-C3:0) -> AMP + Propanoyl-CoA + Diphosphate in the cytosol. Acetyl-CoA synthase (propionate) (EC 6.2.1.17), encoded by WP_013909438.1.

Nucleotides
- DAMP + DATP <-> 2 DADP in the cytosol. Adenylate kinase (d form), encoded by WP_013909574.1.
- ATP + H+ + Sulfate -> Adenosine 5'-phosphosulfate + Diphosphate in the cytosol. Sulfate adenylyltransferase (EC 2.7.7.4), encoded by WP_013908994.1.

Thiamine metabolism
- 5-amino-1-(5-phospho-D-ribosyl)imidazole + 2 H+ -> 4-Amino-5-hydroxymethyl-2-methylpyrimidine + Glycolaldehyde + Phosphate in the cytosol. 4 amino 5 hydroxymethyl 2 methylpyrimidine synthetase, no gene assigned.

Redox Metabolism
- Formaldehyde + H2O + NAD+ -> Formate + 2 H+ + NADH in the cytosol. Aldehyde dehydrogenase  formaldehyde  NAD (EC 1.2.1.46), encoded by WP_013909058.1.

Tryptophan metabolism
- H2O + NAD+ + Indole 3 acetaldehyde -> 2 H+ + NADH + Indole 3 acetate in the cytosol. Aldehyde dehydrogenase (indole-3-acetaldehyde, NAD) (EC 1.2.1.3), no gene assigned.
- 2-Oxoglutarate + L-Tryptophan <-> L-Glutamate + Indolepyruvate in the cytosol. Tryptophan transaminase (EC 2.6.1.27), encoded by WP_013910001.1.

Ubiquinone Biosynthesis
- 2-Demethylmenaquinone 8 + S-Adenosyl-L-methionine + H+ -> S-Adenosyl-L-homocysteine + Menaquinol 8 in the cytosol. S-adenosylmethione:2-demthylmenaquinone methyltransferase (menaquinone 8), encoded by WP_013909086.1.

beta-Alanine metabolism
- Beta-Alanine + Pyruvate <-> L-Alanine + Malonate semialdehyde in the cytosol. B alanine pyruvate aminotransferase (EC 2.6.1.18), no gene assigned.

Folate biosynthesis
- Dihydroneopterin -> Glycolaldehyde + 2 Amino 4 hydroxy 6 hydroxymethyl 7 8 dihydropteridine in the cytosol. Dihydroneopterin aldolase, encoded by WP_013909175.1.

Polyprenyl Metabolism
- Farnesyl diphosphate + 7 Isopentenyl diphosphate -> 7 Diphosphate + All trans Decaprenyl diphosphate in the cytosol. Decaprenyl synthase (EC 2.5.1.91), encoded by WP_013909811.1.
- Isopentenyl diphosphate + All trans Decaprenyl diphosphate -> Diphosphate + Undecaprenyl diphosphate in the cytosol. Undecaprenyl-diphosphate synthase, encoded by WP_013909811.1.

Wood Ljungadhl Pathway
- CO2 + H+ + Ferredoxin (reduced form 4:2) -> Formate + Ferredoxin (oxidized form 4:2) in the cytosol. Formate Dehydrogenase(Ferredoxin dependent), encoded by WP_013909693.1.
- H+ + 5,10-Methylenetetrahydrofolate + 2 NADH + Ferredoxin (oxidized form 4:2) <-> 5-Methyltetrahydrofolate + 2 NAD+ + Ferredoxin (reduced form 4:2) in the cytosol. 5,10-methylenetetrahydrofolate reductase (Ferredoxin) Electron bifurcating, encoded by WP_013909200.1 and WP_013909201.1.

Glutamate metabolism
- ATP + L-Glutamate + Ammonium -> ADP + L-Glutamine + H+ + Phosphate in the cytosol. Glutamine synthetase (EC 6.3.1.2), encoded by WP_013910036.1.

DGLU transport
- H+ [extracellular space] + D-Glutamate [extracellular space] -> D-Glutamate [cytosol] + H+ [cytosol]. D glutamate transport in via proton symport, no gene assigned.

Glyoxylate Metabolism
- 2 Glyoxylate + H+ -> 2-Hydroxy-3-oxopropanoate + CO2 in the cytosol. Glyoxalate carboligase (EC 4.1.1.47), no gene assigned.
- Glyoxylate + H+ + NADH -> Glycolate + NAD+ in the cytosol. Glycolate dehydrogenase (NAD) (EC 1.1.1.79), encoded by WP_013909382.1.

Glyoxylate and dicarboxylate metabolism
- Glycolate + O2 -> Glyoxylate + Hydrogen peroxide in the cytosol. Glycolate oxidase (EC 1.1.3.15), no gene assigned.

Methylglyoxal Metabolism
- H2O + (R)-S-Lactoylglutathione -> Reduced glutathione + H+ + D-Lactate in the cytosol. Hydroxyacylglutathione hydrolase (EC 3.1.2.6), encoded by WP_013910276.1.
- Dihydroxyacetone phosphate -> Methylglyoxal + Phosphate in the cytosol. Methylglyoxal synthase (EC 4.2.3.3), spontaneous (no gene).

Calvin cycle/Pentose phosphate pathway
- (R)-S-Lactoylglutathione <-> Reduced glutathione + Methylglyoxal in the cytosol. Glyoxalase I; Ni-dependent (EC 4.4.1.5), no gene assigned.

Butanoate metabolism
- CO2 + H2O <-> H+ + Bicarbonate in the cytosol. HCO3 equilibration reaction (EC 4.2.1.1), spontaneous (no gene).

Carbohydrates and related molecules
- ATP + 2-Inosose -> ADP + Dihydroxyacetone phosphate + 2 H+ + Malonate semialdehyde in the cytosol. Inositol catabolic reactions  lumped, no gene assigned.
- 2-Methylcitrate <-> Methylisocitrate in the cytosol. Methyl cis aconitase, no gene assigned.

Fructose and mannose metabolism
- GTP + H+ + D-Mannose 1-phosphate -> GDP-D-mannose + Diphosphate in the cytosol. Mannose 1 phosphate guanylyltransferase (EC 2.7.7.13), encoded by WP_013910182.1.

Photosynthesis
- H+ + NADPH + 0.5 O2 -> H2O + NADP+ in the cytosol. Mehler reaction (EC 1.6.3.2), encoded by WP_013908969.1.

Inositol phosphate metabolism
- D-Glucose 6-phosphate -> 1D-myo-Inositol 1-phosphate in the cytosol. Myo Inositol 1 phosphate synthase (EC 5.5.1.4), encoded by WP_013909177.1.

Nicotinate and nicotinamide metabolism
- H+ + Nicotinate + 5-Phospho-alpha-D-ribose 1-diphosphate -> Nicotinate D-ribonucleotide + Diphosphate in the cytosol. NAPRTase (EC 2.4.2.11), encoded by WP_013909212.1.

Purine metabolism
- ATP + IDP -> ADP + ITP in the cytosol. Nucleoside diphosphate kinase  ATPIDP (EC 2.7.4.6), encoded by WP_013909803.1.

Biomass and maintenance functions
- ATP + H2O -> ADP + H+ + Phosphate in the cytosol. Nucleoside-triphosphatase (ATP) (EC 3.6.4.9), encoded by WP_013910143.1 or WP_013910309.1.
- ATP + H2O -> ADP + H+ + Phosphate in the cytosol. ATP maintenance requirement (EC 3.6.1.15, 3.6.1.3, 3.6.1.5), spontaneous (no gene).

TCA cycle
- ATP + Bicarbonate + Pyruvate -> ADP + H+ + Oxaloacetate + Phosphate in the cytosol. Pyruvate carboxylase (EC 6.4.1.1), encoded by WP_013909514.1 or WP_013909515.1.

Anaplerotic Reactions
- H2O + Diphosphate -> H+ + 2 Phosphate in the cytosol. Inorganic diphosphatase (EC 3.6.1.1), encoded by WP_013909633.1 or WP_013910068.1 or WP_013910312.1.
- H2O + Inorganic triphosphate -> H+ + Phosphate + Diphosphate in the cytosol. Inorganic triphosphatase (EC 3.6.1.25), encoded by WP_013909633.1.

Nucleotides and nucleic acids
- ATP + 2-(Formamido)-N1-(5-phospho-D-ribosyl)acetamidine -> ADP + 5-amino-1-(5-phospho-D-ribosyl)imidazole + H+ + Phosphate in the cytosol. Phosphoribosylaminoimidazole synthetase (EC 6.3.3.1), encoded by WP_013910061.1.

Pentose and glucuronate interconversions
- ATP + D-Ribulose -> ADP + H+ + D-Ribulose 5-phosphate in the cytosol. RBK Dr (EC 2.7.1.16, 2.7.1.47), no gene assigned.

Alanine, aspartate and glutamate metabolism
- Pyruvate + L-Serine <-> L-Alanine + Hydroxypyruvate in the cytosol. Serine-pyruvate aminotransferase (EC 2.6.1.51), encoded by WP_013908841.1.

Oxidoreduction of electron transfer metabolites
- H+ + NADPH + Succinyl-CoA <-> CoA + NADP+ + Succinic semialdehyde in the cytosol. Succinyl-coA reductase (NADPH) (EC 1.2.1.76), no gene assigned.

FUM transport
- Succinate [cytosol] + Fumarate [extracellular space] <-> Fumarate [cytosol] + Succinate [extracellular space]. Succinate:fumarate antiporter, no gene assigned.

Sulfur metabolism
- 3 Menaquinol 8 [cytosol] + 2 H+ [periplasm] + Sulfite [periplasm] -> 3 Menaquinone 8 [cytosol] + 3 H2O [periplasm] + Hydrogen sulfide [periplasm]. Sulfite reductase (menaquinol) periplasmic, no gene assigned.

Lipopolysaccharide biosynthesis
- DTDP-L-rhamnose + NADP+ <-> DTDP-4-dehydro-6-deoxy-L-mannose + H+ + NADPH in the cytosol. DTDP-4-dehydrorhamnose reductase (EC 1.1.1.133), encoded by WP_013909162.1.

Glycine, serine, alanine, and threonine metabolism
- L-Threonine -> Acetaldehyde + Glycine in the cytosol. Threonine aldolase (EC 4.1.2.5), encoded by WP_013909544.1.

UREA CYCLE
- 2 H+ + H2O + Urea -> CO2 + 2 Ammonium in the cytosol. Urease (EC 3.5.1.5), no gene assigned.